Glycolysis in Mesorhizobium delmotii

Class: Carbohydrate degradation. Proteins placed by automatic annotation (unreviewed entries).

Sub-pathway: D-glyceraldehyde 3-phosphate and glycerone phosphate from D-glucose
Step 2 of 4: glucose-6-phosphate isomerase (EC 5.3.1.9). Genes: pgi (BQ8482_110702, A0A2P9ACC4), pgiA (BQ8482_180078, A0A2P9AI97)
  alpha-D-glucose 6-phosphate = beta-D-fructose 6-phosphate [RHEA:11816]
Step 3 of 4: diphosphate--fructose-6-phosphate 1-phosphotransferase (EC 2.7.1.90). Genes: pfp (BQ8482_110466, A0A2P9ABM1)
  beta-D-fructose 6-phosphate + diphosphate = beta-D-fructose 1,6-bisphosphate + phosphate + H(+) [RHEA:13613]
Step 4 of 4: fructose-bisphosphate aldolase (EC 4.1.2.13). Genes: cfxB (BQ8482_111329, A0A2P9AE36), cfxB (BQ8482_180148, A0A2P9AIF7), BQ8482_350140 (A0A2P9AQX0)
  beta-D-fructose 1,6-bisphosphate = D-glyceraldehyde 3-phosphate + dihydroxyacetone phosphate [RHEA:14729]

Sub-pathway: D-glyceraldehyde 3-phosphate from glycerone phosphate
Step 1 of 1: triose-phosphate isomerase (EC 5.3.1.1). Genes: tpiA (BQ8482_100169, A0A2P9AA29), tpiA (BQ8482_111331, A0A2P9AE47)
  D-glyceraldehyde 3-phosphate = dihydroxyacetone phosphate [RHEA:18585]

Sub-pathway: pyruvate from D-glyceraldehyde 3-phosphate
Step 2 of 5: phosphoglycerate kinase (EC 2.7.2.3). Genes: pgk (BQ8482_350141, A0A2P9AQR0)
  (2R)-3-phosphoglycerate + ATP = (2R)-3-phospho-glyceroyl phosphate + ADP [RHEA:14801]
Step 3 of 5: phosphoglycerate mutase (2,3-diphosphoglycerate-dependent) (EC 5.4.2.11); phosphoglycerate mutase (2,3-diphosphoglycerate-independent) (EC 5.4.2.12). Genes: gpmA (BQ8482_110038, A0A2P9AAE7)
  (2R)-2-phosphoglycerate = (2R)-3-phosphoglycerate [RHEA:15901]
Step 4 of 5: phosphopyruvate hydratase (EC 4.2.1.11). Genes: eno (BQ8482_60192, A0A2P9AVJ4)
  (2R)-2-phosphoglycerate = phosphoenolpyruvate + H2O [RHEA:10164]
Step 5 of 5: pyruvate kinase (EC 2.7.1.40). Genes: pyk (BQ8482_350090, A0A2P9AQQ5)
  pyruvate + ATP = phosphoenolpyruvate + ADP + H(+) [RHEA:18157]
